Organism: Plantibacter sp. PA-3-X8, genome GCF_003856975.1 (Actinomycetota); 2 of 24 orthologous groups of one pathway present.

- CysG, Uroporphyrinogen-III C-methyltransferase (COG0007; EC 2.1.1.107): EAO79_RS11895 (WP_121290213.1, 259 aa)
  uroporphyrinogen III + 2 S-adenosyl-L-methionine = precorrin-2 + 2 S-adenosyl-L-homocysteine + H(+)
- SirB, Sirohydrochlorin ferrochelatase (COG2138; EC 4.99.1.3): EAO79_RS11910 (WP_124769101.1, 252 aa)
  (1) Co-sirohydrochlorin + 2 H(+) = sirohydrochlorin + Co(2+). (2) Co-precorrin-2 + 3 H(+) = precorrin-2 + Co(2+)
Not found in this genome: CobF (COG2243), CobJ (COG1010), CobM (COG2875), CobK (COG2099), CobL (COG2241), CobL (COG2242), CobH (COG2082), CobB (COG1797), CobN (COG1429), CobT2 (COG4547), BtuR (COG2109), PduO (COG2096), CobQ (COG1492), CbiB (COG1270), CobY (COG2266), CobU (COG2087), CobS (COG0368), CbiK (COG4822), CbiG (COG2073), CbiD (COG1903), CobT (COG2038), CbiZ (COG1865)

Pathway or system: Cobalamine/B12 biosynthesis.
